Target: YWHAG
Organism: Homo sapiens
Evidence: text mining, prediction, high-throughput screens or automatic expansion of pathway diagrams; not curated as such by hand
Identifier: P61981
Protein name: 14-3-3 protein gamma

Text-mined or predicted regulation:
CXXC1 (CXXC-type zinc finger protein 1) induces transcription of YWHAG [ExTRI; PMID 23851690]
HIF1A (Hypoxia-inducible factor 1-alpha) regulates transcription of YWHAG [ARACNe-GTEx, HTRIdb, PAZAR, DoRothEA confidence D; PMID 19828020]
TCF3 (Transcription factor E2-alpha) induces transcription of YWHAG [ExTRI; PMID 23851690]
TP53 (Cellular tumor antigen p53) induces transcription of YWHAG [ExTRI; PMID 21867493]
Transcription factors without a cited paper, each regulates transcription of YWHAG: BACH1, BACH2, NFATC1 [ReMap, DoRothEA confidence D]; CEBPA, CTCF, E2F4, EGR1, ESR1, ETS1, FOS, FOXA1, HNF4A, STAT1, TAL1, TFAP2C, ZNF263 [PAZAR, DoRothEA confidence D]; SPI1, TAF1 [ENCODE-proximal]